One subsystem of AGORA2 Anaerosalibacter massiliensis ND1, a genome-scale metabolic model of Anaerosalibacter massiliensis ND1, version 2.01: 8 reactions and 9 genes.

reaction | equation | compartment | EC | gene rule | PMID
4-amino-5-hydroxymethyl-2-methylpyrimidine synthetase | 5-amino-1-(5-phospho-D-ribosyl)imidazole + Water → 4-Amino-5-hydroxymethyl-2-methylpyrimidine + glycolaldehyde + 0.5 O2 + hydrogenphosphate | cytosol | - | BN1059_RS12610 | -
hydroxymethylpyrimidine kinase (ATP) | 4-Amino-5-hydroxymethyl-2-methylpyrimidine + ATP → 4-Amino-2-methyl-5-phosphomethylpyrimidine + ADP + proton | cytosol | 2.7.1.49 | BN1059_RS15780 | -
phosphomethylpyrimidine kinase | 4-Amino-2-methyl-5-phosphomethylpyrimidine + ATP → 2-Methyl-4-amino-5-hydroxymethylpyrimidine diphosphate + ADP | cytosol | 2.7.4.7 | BN1059_RS15780 | -
thiamine-phosphate diphosphorylase | 2-Methyl-4-amino-5-hydroxymethylpyrimidine diphosphate + 4-Methyl-5-(2-phosphoethyl)-thiazole + proton → Diphosphate + Thiamin monophosphate | cytosol | 2.5.1.3 | BN1059_RS12780 | -
4-amino-2-methyl-5-phosphomethylpyrimidine synthetase | 5-amino-1-(5-phospho-D-ribosyl)imidazole + Water + Nicotinamide adenine dinucleotide → 4-Amino-2-methyl-5-phosphomethylpyrimidine + 2 Formate + 3 proton + Nicotinamide adenine dinucleotide - reduced | cytosol | - | - | -
hydroxyethylthiazole kinase | 4-Methyl-5-(2-hydroxyethyl)-thiazole + ATP → 4-Methyl-5-(2-phosphoethyl)-thiazole + ADP + proton | cytosol | 2.7.1.50 | BN1059_RS12785 | -
thiazole phosphate synthesis | ATP + L-cysteine + 1-deoxy-D-xylulose 5-phosphate + L-tyrosine → 4-Hydroxy-benzyl alcohol + 4-Methyl-5-(2-phosphoethyl)-thiazole + L-alanine + AMP + Carbon dioxide + Water + proton + Diphosphate | cytosol | - | unknown gene and (BN1059_RS08440 or BN1059_RS09765 or BN1059_RS03330 or BN1059_RS06795) and unknown genes | -
Thiamin Pyrophosphokinase (Ec 2.7.6.2) | ATP + Thiamin → AMP + proton + Thiamine diphosphate | cytosol | 2.7.6.2 | BN1059_RS11075 | -

Genes: BN1059_RS12610, BN1059_RS12785, BN1059_RS15780, BN1059_RS08440, BN1059_RS09765, BN1059_RS03330, BN1059_RS06795, BN1059_RS11075, BN1059_RS12780

Subsystem: Thiamine metabolism